A KEGG organism pathway
Organism: Sphingomonas sabuli (Prokaryotes > Bacteria > Alphaproteobacteria > Sphingomonas)
Projected from a reference pathway through KEGG orthologs, so not all of it need apply to this organism.
Only part of this genome's gene assignments is listed here.

[Genes]
mnmA (H8M03_07855): tRNA-uridine 2-sulfurtransferase [K00566; EC 2.8.1.13]
H8M03_00540: HesA/MoeB/ThiF family protein [K21147; EC 2.7.7.80, 2.7.7.-, 2.8.1.11, 2.8.1.-]

This pathway is Sulfur relay system - Sphingomonas sabuli.
KEGG pathway ssau04122
Class: Genetic Information Processing > Folding, sorting and degradation
